Molybdopterin biosynthesis in Aspergillus turcosus

Class: Cofactor biosynthesis. Proteins placed by automatic annotation (unreviewed entries).

Member: molybdopterin synthase (EC 2.8.1.12). Genes: cnxH (CFD26_102401, A0A229YM60)
  2 [molybdopterin-synthase sulfur-carrier protein]-C-terminal-Gly-aminoethanethioate + cyclic pyranopterin phosphate + H2O = molybdopterin + 2 [molybdopterin-synthase sulfur-carrier protein]-C-terminal Gly-Gly + 2 H(+) [RHEA:26333]
Member: molybdopterin molybdotransferase (EC 2.10.1.1); molybdopterin adenylyltransferase (EC 2.7.7.75). Genes: CFD26_100689 (A0A229WTX1), CFD26_109173 (A0A3R7IQ20)
  adenylyl-molybdopterin + molybdate = Mo-molybdopterin + AMP + H(+) [RHEA:35047]
  molybdopterin + ATP + H(+) = adenylyl-molybdopterin + diphosphate [RHEA:31331]
Member: molybdopterin-synthase adenylyltransferase (EC 2.7.7.80); molybdopterin synthase sulfurtransferase (EC 2.8.1.11). Genes: UBA4 (CFD26_107819, A0A421D9A0)
  [molybdopterin-synthase sulfur-carrier protein]-C-terminal Gly-Gly + ATP + H(+) = [molybdopterin-synthase sulfur-carrier protein]-C-terminal Gly-Gly-AMP + diphosphate [RHEA:43616]
  [molybdopterin-synthase sulfur-carrier protein]-C-terminal Gly-Gly-AMP + S-sulfanyl-L-cysteinyl-[cysteine desulfurase] + AH2 = [molybdopterin-synthase sulfur-carrier protein]-C-terminal-Gly-aminoethanethioate + L-cysteinyl-[cysteine desulfurase] + A + AMP + 2 H(+) [RHEA:48612]
Member: cyclic pyranopterin monophosphate synthase (EC 4.6.1.17); GTP 3',8-cyclase (EC 4.1.99.22). Genes: CFD26_108021 (A0A421DDQ3)
  (8S)-3',8-cyclo-7,8-dihydroguanosine 5'-triphosphate = cyclic pyranopterin phosphate + diphosphate [RHEA:49580]
  GTP + AH2 + S-adenosyl-L-methionine = (8S)-3',8-cyclo-7,8-dihydroguanosine 5'-triphosphate + 5'-deoxyadenosine + L-methionine + A + H(+) [RHEA:49576]
Other members. Genes: cnxG (CFD26_108946, A0A229XNG2)
